Urea degradation in Wallemia mellicola CBS 633.66

Class: Nitrogen metabolism. Proteins placed by automatic annotation (unreviewed entries).

Sub-pathway: CO(2) and NH(3) from urea (urease route)
Step 1 of 1: urease (EC 3.5.1.5). Genes: WALSEDRAFT_34262 (I4Y592)
  urea + 2 H2O + H(+) = hydrogencarbonate + 2 NH4(+) [RHEA:20557]
